Organism: Alkalicoccobacillus porphyridii. Proteins placed by automatic annotation (unreviewed entries).

Member: acyl phosphate:glycerol-3-phosphate acyltransferase (EC 2.3.1.275). Genes: plsY (FN960_07715, A0A553ZZM4)
  an acyl phosphate + sn-glycerol 3-phosphate = a 1-acyl-sn-glycero-3-phosphate + phosphate [RHEA:34075]
Member: phosphate acyltransferase (EC 2.3.1.274). Genes: plsX (FN960_11240, A0A553ZY60)
  a fatty acyl-[ACP] + phosphate = an acyl phosphate + holo-[ACP] [RHEA:42292]

Pathway: phospholipid metabolism (lipid metabolism) in Alkalicoccobacillus porphyridii.
